Organism: Spirodela polyrhiza
Source: MapMan bin assignment (PLAZA 5.0)

Subgroup 1 (1):
Spipo0G0148400

MapMan bin: Protein homeostasis > ubiquitin-proteasome system > ubiquitin-fold protein deconjugation > ubiquitin deconjugation > UCH deubiquitinase activities
Identifier: 19.2.3.1.3
Parent bin: Protein homeostasis > ubiquitin-proteasome system > ubiquitin-fold protein deconjugation > ubiquitin deconjugation
Child terms with annotated genes: Protein homeostasis > ubiquitin-proteasome system > ubiquitin-fold protein deconjugation > ubiquitin deconjugation > UCH deubiquitinase activities > deubiquitinase (UCH1/2) (1)
